A KEGG organism pathway
Organism: Aphelocoma coerulescens (scrub jay) (Eukaryotes > Animals > Birds > Passeriformes)
Projected from a reference pathway through KEGG orthologs, so not all of it need apply to this organism.
Only part of this genome's gene assignments is listed here.

[Reactions]
  1D-myo-Inositol 3-phosphate => myo-Inositol. 1D-myo-Inositol 3-phosphate + H2O <=> myo-Inositol + Orthophosphate (R01187, EC 3.1.3.25). Catalysed by myo-inositol-1(or 4)-monophosphatase: IMPA2 (138104977), IMPA1 (138105257).
  myo-Inositol + CDP-diacylglycerol => 1-Phosphatidyl-D-myo-inositol. CDP-diacylglycerol + myo-Inositol <=> CMP + 1-Phosphatidyl-D-myo-inositol (R01802, EC 2.7.8.11). Catalysed by CDP-diacylglycerol--inositol 3-phosphatidyltransferase: 138101147.
  1-Phosphatidyl-D-myo-inositol => 1,2-Diacyl-sn-glycerol + Inositol 1-phosphate. 1-Phosphatidyl-D-myo-inositol + H2O <=> Inositol 1-phosphate + 1,2-Diacyl-sn-glycerol (R03332, EC 3.1.4.11). Catalysed by phosphatidylinositol phospholipase C, gamma-1: 138105512, PLCG1 (138121057); phosphatidylinositol phospholipase C, delta: PLCD3 (138099142), PLCD1 (138106173), PLCD4 (138113079); phosphatidylinositol phospholipase C, beta: PLCB3 (138100332), PLCB1 (138107578), PLCB4 (138107581), PLCB2 (138111230); phosphatidylinositol phospholipase C, gamma-2: PLCG2 (138117147); phosphatidylinositol phospholipase C, epsilon: PLCE1 (138112483); phosphatidylinositol phospholipase C, zeta: PLCZ1 (138104357).
  Inositol 1-phosphate => myo-Inositol. Inositol 1-phosphate + H2O <=> myo-Inositol + Orthophosphate (R01185, EC 3.1.3.25). Catalysed by myo-inositol-1(or 4)-monophosphatase: IMPA2, IMPA1.
  1,2-Diacyl-sn-glycerol => Phosphatidate. ATP + 1,2-Diacyl-sn-glycerol <=> ADP + Phosphatidate (R02240, EC 2.7.1.107). Catalysed by diacylglycerol kinase (ATP): DGKA (138100971), 138106396, DGKH (138107914), 138114746.
  Phosphatidate => CDP-diacylglycerol. CTP + Phosphatidate <=> Diphosphate + CDP-diacylglycerol (R01799, EC 2.7.7.41). Catalysed by phosphatidate cytidylyltransferase: CDS1 (138109436), CDS2 (138121646).
  1-Phosphatidyl-D-myo-inositol => 1-Phosphatidyl-1D-myo-inositol 4-phosphate. ATP + 1-Phosphatidyl-D-myo-inositol <=> ADP + 1-Phosphatidyl-1D-myo-inositol 4-phosphate (R03361, EC 2.7.1.67). Catalysed by phosphatidylinositol 4-kinase A: PI4KA (138119363); phosphatidylinositol 4-kinase type 2: PI4K2B (138109921), PI4K2A (138112542); phosphatidylinositol 4-kinase B: PI4KB (138098760).
  1-Phosphatidyl-1D-myo-inositol 4-phosphate => 1-Phosphatidyl-D-myo-inositol 4,5-bisphosphate. ATP + 1-Phosphatidyl-1D-myo-inositol 4-phosphate <=> ADP + 1-Phosphatidyl-D-myo-inositol 4,5-bisphosphate (R03469, EC 2.7.1.68). Catalysed by 1-phosphatidylinositol-4-phosphate 5-kinase: 138098459, PIP5K1C (138099709), PIP5K1B (138102989).
  1-Phosphatidyl-D-myo-inositol 4,5-bisphosphate => D-myo-Inositol 1,4,5-trisphosphate + 1,2-Diacyl-sn-glycerol. 1-Phosphatidyl-D-myo-inositol 4,5-bisphosphate + H2O <=> D-myo-Inositol 1,4,5-trisphosphate + 1,2-Diacyl-sn-glycerol (R03435, EC 3.1.4.11). Catalysed by phosphatidylinositol phospholipase C, gamma-1: 138105512, PLCG1; phosphatidylinositol phospholipase C, delta: PLCD3, PLCD1, PLCD4; phosphatidylinositol phospholipase C, beta: PLCB3, PLCB1, PLCB4, PLCB2; phosphatidylinositol phospholipase C, gamma-2: PLCG2; phosphatidylinositol phospholipase C, epsilon: PLCE1; phosphatidylinositol phospholipase C, zeta: PLCZ1.
  D-myo-Inositol 1,4,5-trisphosphate => 1D-myo-Inositol 1,4-bisphosphate. D-myo-Inositol 1,4,5-trisphosphate + H2O <=> 1D-myo-Inositol 1,4-bisphosphate + Orthophosphate (R03394, EC 3.1.3.56). Catalysed by inositol polyphosphate 5-phosphatase INPP5A: INPP5A (138112746).
  1D-myo-Inositol 1,4-bisphosphate => myo-Inositol 4-phosphate. 1D-myo-Inositol 1,3,4-trisphosphate + H2O <=> D-myo-Inositol 3,4-bisphosphate + Orthophosphate (R03427, EC 3.1.3.57). Catalysed by inositol polyphosphate 1-phosphatase: INPP1 (138100957).
  myo-Inositol 4-phosphate => myo-Inositol. myo-Inositol 4-phosphate + H2O <=> myo-Inositol + Orthophosphate (R01186, EC 3.1.3.25). Catalysed by myo-inositol-1(or 4)-monophosphatase: IMPA2, IMPA1.
  D-myo-Inositol 1,4,5-trisphosphate => 1D-myo-Inositol 1,3,4,5-tetrakisphosphate. ATP + D-myo-Inositol 1,4,5-trisphosphate <=> ADP + 1D-myo-Inositol 1,3,4,5-tetrakisphosphate (R03433, EC 2.7.1.127). Catalysed by 1D-myo-inositol-triphosphate 3-kinase: ITPKB (138107722), ITPKA (138111491).
  1D-myo-Inositol 1,3,4,5-tetrakisphosphate => 1D-myo-Inositol 1,3,4-trisphosphate. 1D-myo-Inositol 1,3,4,5-tetrakisphosphate + H2O <=> 1D-myo-Inositol 1,3,4-trisphosphate + Orthophosphate (R03430, EC 3.1.3.56). Catalysed by inositol polyphosphate 5-phosphatase INPP5A: INPP5A.
  1D-myo-Inositol 1,3,4-trisphosphate => D-myo-Inositol 3,4-bisphosphate. 1D-myo-Inositol 1,4-bisphosphate + H2O <=> myo-Inositol 4-phosphate + Orthophosphate (R03393, EC 3.1.3.57). Catalysed by inositol polyphosphate 1-phosphatase: INPP1.
  1D-myo-Inositol 1,3,4-trisphosphate => 1D-myo-Inositol 1,3,4,6-tetrakisphosphate. ATP + 1D-myo-Inositol 1,3,4-trisphosphate <=> ADP + 1D-myo-Inositol 1,3,4,6-tetrakisphosphate (R03429, EC 2.7.1.159). Catalysed by inositol-1,3,4-trisphosphate 5/6-kinase / inositol-tetrakisphosphate 1-kinase: ITPK1 (138111787).
  1D-myo-Inositol 1,3,4,6-tetrakisphosphate => 1D-myo-Inositol 1,3,4,5,6-pentakisphosphate. ATP + 1D-myo-Inositol 1,3,4,6-tetrakisphosphate <=> ADP + 1D-myo-Inositol 1,3,4,5,6-pentakisphosphate (R03478, EC 2.7.1.140). Catalysed by inositol-polyphosphate multikinase: IPMK (138112153).
  1D-myo-Inositol 1,3,4,5,6-pentakisphosphate => Phytic acid. Phytic acid + ADP <=> 1D-myo-Inositol 1,3,4,5,6-pentakisphosphate + ATP (R05202, EC 2.7.1.158). Catalysed by inositol-pentakisphosphate 2-kinase: IPPK (138117647).
  Phytic acid => 1-Diphosinositol pentakisphosphate. ATP + Phytic acid <=> ADP + 1-Diphosinositol pentakisphosphate (R05799, EC 2.7.4.24). Catalysed by inositol-hexakisphosphate/diphosphoinositol-pentakisphosphate 1-kinase: PPIP5K1 (138116419).
  1-Diphosinositol pentakisphosphate => 1D-myo-Inositol 1,5-bis(diphosphate) 2,3,4,6-tetrakisphosphate. ATP + 1-Diphosinositol pentakisphosphate <=> ADP + 1D-myo-Inositol 1,5-bis(diphosphate) 2,3,4,6-tetrakisphosphate (R10548, EC 2.7.4.21). Catalysed by inositol-hexakisphosphate 5-kinase: IP6K3 (138098989), IP6K2 (138117321), IP6K1 (138117519).
  Phytic acid => 5-PP-InsP5. ATP + Phytic acid <=> ADP + 5-PP-InsP5 (R09087, EC 2.7.4.21). Catalysed by inositol-hexakisphosphate 5-kinase: IP6K3, IP6K2, IP6K1.
  5-PP-InsP5 => 1D-myo-Inositol 1,5-bis(diphosphate) 2,3,4,6-tetrakisphosphate. ATP + 5-PP-InsP5 <=> ADP + 1D-myo-Inositol 1,5-bis(diphosphate) 2,3,4,6-tetrakisphosphate (R08964, EC 2.7.4.24). Catalysed by inositol-hexakisphosphate/diphosphoinositol-pentakisphosphate 1-kinase: PPIP5K1.
  1D-myo-Inositol 1,3,4-trisphosphate => D-myo-Inositol 1,3-bisphosphate. 1D-myo-Inositol 1,3,4-trisphosphate + H2O <=> D-myo-Inositol 1,3-bisphosphate + Orthophosphate (R10950, EC 3.1.3.66). Catalysed by inositol polyphosphate-4-phosphatase: INPP4A (138105935), INPP4B (138109412).
  D-myo-Inositol 1,3-bisphosphate => Inositol 1-phosphate. D-myo-Inositol 1,3-bisphosphate + H2O <=> Inositol 1-phosphate + Orthophosphate (R03330, EC 3.1.3.64). Catalysed by myotubularin: MTM1 (138110487).
  1D-myo-Inositol 1,3,4,5-tetrakisphosphate => 1D-myo-Inositol 1,3,4,5,6-pentakisphosphate. ATP + 1D-myo-Inositol 1,3,4,5-tetrakisphosphate <=> ADP + 1D-myo-Inositol 1,3,4,5,6-pentakisphosphate (R10953, EC 2.7.1.151). Catalysed by inositol-polyphosphate multikinase: IPMK.
  D-myo-Inositol 1,4,5-trisphosphate => 1D-myo-Inositol 1,4,5,6-tetrakisphosphate. ATP + D-myo-Inositol 1,4,5-trisphosphate <=> ADP + 1D-myo-Inositol 1,4,5,6-tetrakisphosphate (R05800, EC 2.7.1.151). Catalysed by inositol-polyphosphate multikinase: IPMK.
  1D-myo-Inositol 1,4,5,6-tetrakisphosphate => 1D-myo-Inositol 1,3,4,5,6-pentakisphosphate. ATP + 1D-myo-Inositol 1,4,5,6-tetrakisphosphate <=> ADP + 1D-myo-Inositol 1,3,4,5,6-pentakisphosphate (R05801, EC 2.7.1.151). Catalysed by inositol-polyphosphate multikinase: IPMK.
  1-Phosphatidyl-D-myo-inositol 4,5-bisphosphate => 1-Phosphatidyl-1D-myo-inositol 4-phosphate. 1-Phosphatidyl-D-myo-inositol 4,5-bisphosphate + H2O <=> 1-Phosphatidyl-1D-myo-inositol 4-phosphate + Orthophosphate (R04404, EC 3.1.3.36). Catalysed by inositol polyphosphate 5-phosphatase INPP5B/F: INPP5B (138098147), OCRL (138110642); inositol polyphosphate 5-phosphatase INPP5E: INPP5E (138119606); synaptojanin: 138100655, SYNJ2 (138108227), SYNJ1 (138117152).
  1-Phosphatidyl-1D-myo-inositol 4-phosphate => 1-Phosphatidyl-1D-myo-inositol 3,4-bisphosphate. ATP + 1-Phosphatidyl-1D-myo-inositol 4-phosphate <=> ADP + 1-Phosphatidyl-1D-myo-inositol 3,4-bisphosphate (R05795, EC 2.7.1.154). Catalysed by phosphatidylinositol-4-phosphate 3-kinase: PIK3C2B (138098984), PIK3C2G (138104356), PIK3C2A (138111311); phosphoinositide-3-kinase regulatory subunit alpha/beta/delta: PIK3R2 (138099827), PIK3R1 (138102987), PIK3R3 (138114155).
  1-Phosphatidyl-1D-myo-inositol 3,4-bisphosphate => 1-Phosphatidyl-1D-myo-inositol 3-phosphate. D-myo-Inositol 3,4-bisphosphate + H2O <=> 1D-myo-Inositol 3-phosphate + Orthophosphate (R04372, EC 3.1.3.66). Catalysed by inositol polyphosphate-4-phosphatase: INPP4A, INPP4B.
  1-Phosphatidyl-1D-myo-inositol 3-phosphate => 1-Phosphatidyl-D-myo-inositol. 1-Phosphatidyl-1D-myo-inositol 3-phosphate + H2O <=> 1-Phosphatidyl-D-myo-inositol + Orthophosphate (R03363, EC 3.1.3.64, 3.1.3.67). Catalysed by myotubularin: MTM1; phosphatidylinositol-3,4,5-trisphosphate 3-phosphatase and dual-specificity protein phosphatase PTEN: PTEN (138112169).
  1-Phosphatidyl-D-myo-inositol => 1-Phosphatidyl-1D-myo-inositol 3-phosphate. ATP + 1-Phosphatidyl-D-myo-inositol <=> ADP + 1-Phosphatidyl-1D-myo-inositol 3-phosphate (R03362, EC 2.7.1.137, 2.7.1.154). Catalysed by phosphatidylinositol 3-kinase: PIK3C3 (138103391); phosphatidylinositol-4-phosphate 3-kinase: PIK3C2B, PIK3C2G, PIK3C2A; phosphoinositide-3-kinase regulatory subunit alpha/beta/delta: PIK3R2, PIK3R1, PIK3R3.
  1-Phosphatidyl-1D-myo-inositol 3-phosphate => 1-Phosphatidyl-1D-myo-inositol 3,5-bisphosphate. ATP + 1-Phosphatidyl-1D-myo-inositol 3-phosphate <=> ADP + 1-Phosphatidyl-1D-myo-inositol 3,5-bisphosphate (R05802, EC 2.7.1.150). Catalysed by 1-phosphatidylinositol-3-phosphate 5-kinase: 138113667.
  1-Phosphatidyl-1D-myo-inositol 3,5-bisphosphate => 1-Phosphatidyl-1D-myo-inositol 5-phosphate. 1-Phosphatidyl-1D-myo-inositol 3,5-bisphosphate + H2O <=> 1-Phosphatidyl-1D-myo-inositol 5-phosphate + Orthophosphate (R10928, EC 3.1.3.95). Catalysed by myotubularin: MTM1; myotubularin-related protein 1/2: MTMR2 (138110300), MTMR1 (138110485); myotubularin-related protein 3/4: MTMR3 (138119479), MTMR4 (138120743); myotubularin-related protein 6/7/8: MTMR6 (138109631), MTMR7 (138109819), MTMR8 (138110606); myotubularin-related protein 14: MTMR14 (138117403).
  1-Phosphatidyl-1D-myo-inositol 5-phosphate => 1-Phosphatidyl-D-myo-inositol 4,5-bisphosphate. ATP + 1-Phosphatidyl-1D-myo-inositol 5-phosphate <=> ADP + 1-Phosphatidyl-D-myo-inositol 4,5-bisphosphate (R05803, EC 2.7.1.149). Catalysed by 1-phosphatidylinositol-5-phosphate 4-kinase: PIP4K2B (138099446), PIP4K2C (138099970), PIP4K2A (138106284).
  1-Phosphatidyl-D-myo-inositol 4,5-bisphosphate => Phosphatidylinositol-3,4,5-trisphosphate. ATP + 1-Phosphatidyl-D-myo-inositol 4,5-bisphosphate <=> ADP + Phosphatidylinositol-3,4,5-trisphosphate (R04545, EC 2.7.1.153). Catalysed by phosphatidylinositol-4,5-bisphosphate 3-kinase catalytic subunit alpha/beta/delta: PIK3CA (138114815), PIK3CB (138114947), PIK3CD (138121449); phosphoinositide-3-kinase regulatory subunit alpha/beta/delta: PIK3R2, PIK3R1, PIK3R3.
  Phosphatidylinositol-3,4,5-trisphosphate => 1-Phosphatidyl-D-myo-inositol 4,5-bisphosphate. Phosphatidylinositol-3,4,5-trisphosphate + H2O <=> 1-Phosphatidyl-D-myo-inositol 4,5-bisphosphate + Orthophosphate (R04513, EC 3.1.3.67). Catalysed by phosphatidylinositol-3,4,5-trisphosphate 3-phosphatase and dual-specificity protein phosphatase PTEN: PTEN.
  1-Phosphatidyl-D-myo-inositol 4,5-bisphosphate => 1-Phosphatidyl-1D-myo-inositol 5-phosphate. 1-Phosphatidyl-D-myo-inositol 4,5-bisphosphate + H2O <=> 1-Phosphatidyl-1D-myo-inositol 5-phosphate + Orthophosphate (R08981, EC 3.1.3.78). Catalysed by phosphatidylinositol-4,5-bisphosphate 4-phosphatase: PIP4P1 (138100730), PIP4P2 (138105298).
  Phosphatidylinositol-3,4,5-trisphosphate => 1-Phosphatidyl-1D-myo-inositol 3,4-bisphosphate. Phosphatidylinositol-3,4,5-trisphosphate + H2O <=> 1-Phosphatidyl-1D-myo-inositol 3,4-bisphosphate + Orthophosphate (R09827, EC 3.1.3.36, 3.1.3.86). Catalysed by inositol polyphosphate 5-phosphatase INPP5B/F: INPP5B, OCRL; phosphatidylinositol-3,4,5-trisphosphate 5-phosphatase 1: INPP5D (138114670); phosphatidylinositol-3,4,5-trisphosphate 5-phosphatase 2: 138110347, INPPL1 (138114300); inositol polyphosphate 5-phosphatase INPP5E: INPP5E; synaptojanin: 138100655, SYNJ2, SYNJ1.
  1-Phosphatidyl-1D-myo-inositol 3,4-bisphosphate => 1-Phosphatidyl-1D-myo-inositol 4-phosphate. 1-Phosphatidyl-1D-myo-inositol 3,4-bisphosphate + H2O <=> 1-Phosphatidyl-1D-myo-inositol 4-phosphate + Orthophosphate (R06875, EC 3.1.3.64). Catalysed by myotubularin: MTM1.
  1-Phosphatidyl-1D-myo-inositol 4-phosphate => 1,2-Diacyl-sn-glycerol + 1D-myo-Inositol 1,4-bisphosphate. 1-Phosphatidyl-1D-myo-inositol 4-phosphate + H2O <=> 1D-myo-Inositol 1,4-bisphosphate + 1,2-Diacyl-sn-glycerol (R10952, EC 3.1.4.11). Catalysed by phosphatidylinositol phospholipase C, gamma-1: 138105512, PLCG1; phosphatidylinositol phospholipase C, delta: PLCD3, PLCD1, PLCD4; phosphatidylinositol phospholipase C, beta: PLCB3, PLCB1, PLCB4, PLCB2; phosphatidylinositol phospholipase C, gamma-2: PLCG2; phosphatidylinositol phospholipase C, epsilon: PLCE1; phosphatidylinositol phospholipase C, zeta: PLCZ1.
  1-Phosphatidyl-1D-myo-inositol 4-phosphate => 1-Phosphatidyl-D-myo-inositol. 1-Phosphatidyl-1D-myo-inositol 4-phosphate + H2O <=> 1-Phosphatidyl-D-myo-inositol + Orthophosphate (R11680, EC 3.1.3.-). Catalysed by phosphatidylinositol 4-phosphatase: SACM1L (138106634); phosphatidylinositol 4-phosphatase: INPP5F (138112682).
  1-Phosphatidyl-D-myo-inositol => 1-Phosphatidyl-1D-myo-inositol 5-phosphate. ATP + 1-Phosphatidyl-D-myo-inositol <=> ADP + 1-Phosphatidyl-1D-myo-inositol 5-phosphate (R10951, EC 2.7.1.150). Catalysed by 1-phosphatidylinositol-3-phosphate 5-kinase: 138113667.

[Other genes on the map]
  CALM2 (138107915): calmodulin [K02183]
  CALM1 (138111764): calmodulin [K02183]
  CALML4 (138116460): calmodulin [K02183]
  138120959: calmodulin [K02183]
  PRKCA (138120350): classical protein kinase C alpha type [K02677; EC 2.7.11.13]
  ITPR1 (138117861): inositol 1,4,5-triphosphate receptor type 1 [K04958]
  ITPR2 (138104249): inositol 1,4,5-triphosphate receptor type 2 [K04959]
  ITPR3 (138098860): inositol 1,4,5-triphosphate receptor type 3 [K04960]
  BPNT2 (138105125): Golgi-resident PAP phosphatase [K15759; EC 3.1.3.7]
  PRKCB (138118603): classical protein kinase C beta type [K19662; EC 2.7.11.13]
  PRKCG (138101282): classical protein kinase C gamma type [K19663; EC 2.7.11.13]

The pathway described above: Phosphatidylinositol signaling system - Aphelocoma coerulescens (scrub jay)
KEGG pathway acoe04070
Class: Environmental Information Processing > Signal transduction
